Glycerol degradation via glycerol kinase pathway in Asticcacaulis taihuensis

Class: Polyol metabolism. Proteins placed by automatic annotation (unreviewed entries).

Sub-pathway: sn-glycerol 3-phosphate from glycerol
Step 1 of 1: glycerol kinase (EC 2.7.1.30). Genes: glpK (SAMN02927928_2562, A0A1G4SEX3)
  glycerol + ATP = sn-glycerol 3-phosphate + ADP + H(+) [RHEA:21644]
